Organism: Rattus norvegicus (translated from human by orthology)

Regulation collected from pathway and interaction resources:
1. [this gene product] activates [this gene product] [HINT, SPIKE; PMID 18722383, 23478064, 11943866, 18003655]
2. Casp3 (Caspase-3) inhibits (majority of sources) or activates [this gene product] [CA1, Cui2007, HPRD, SPIKE, Wang; PMID 10371215, 11175261, 10611228, 10672017]
3. Eif3j (Eukaryotic translation initiation factor 3 subunit J) activates [this gene product] [CA1, Cui2007, DOMINO, SPIKE, Wang; PMID 11022043, 16932749]
4. Cdk1 (Cyclin-dependent kinase 1) activates [this gene product] [PhosphoSite, SIGNOR, iPTMnet; PMID 29530922]
5. Csnk2a1 (Casein kinase II subunit alpha) activates [this gene product] [PhosphoSite, SIGNOR, iPTMnet; PMID 29530922]
6. Signalling regulators without a cited paper, each activates [this gene product]: A0A0G2JTH3, A0A8I6GFV1, A6KQJ8, Casp2, Casp6, Casp7, Casp8 [Wang]
7. A0A0G2JSI8 regulates transcription of [this gene product] [HTRIdb; PMID 20610535]
8. Binding partners, no direction known: Ace [CA1, Cui2007, Wang; PMID 10944120]; Card14 [CA1, Cui2007, Wang; PMID 9878069]; Crebbp [CA1, Cui2007, Wang; PMID 15059963]; Eif3a [Cui2007, HPRD, Wang; PMID 10611228]; Eif4a1 [BioGRID, Cui2007, DIP, DOMINO, HINT, HPRD, IntAct, Lit-BM-17, SPIKE, Wang; PMID 10611228, 23478064, 16932749, 16166382, 33961781, 35271311, 9372926, 17145710]; Eif4a2 [HPRD, SPIKE; PMID 11172724, 17145710, 17353931]; Pabpc1 [CA1, Cui2007, Wang; PMID 10944120, 9195926]; Skil [HPRD, SPIKE; PMID 15231748]

Target: A0A8I6A1T4
Identifier: A0A8I6A1T4